Protein pupylation in Streptomyces adustus

Class: Protein modification. Proteins placed by automatic annotation (unreviewed entries).

Other members. Genes: pafA (FNH09_44080, A0A5N8VVJ3)
